Glycolysis in Corynebacterium sanguinis

Class: Carbohydrate degradation. Proteins placed by automatic annotation (unreviewed entries).

Sub-pathway: D-glyceraldehyde 3-phosphate and glycerone phosphate from D-glucose
Step 2 of 4: glucose-6-phosphate isomerase (EC 5.3.1.9). Genes: pgi (H0H28_07930, A0A838WQ59)
  alpha-D-glucose 6-phosphate = beta-D-fructose 6-phosphate [RHEA:11816]
Step 3 of 4: 6-phosphofructokinase (EC 2.7.1.11). Genes: pfkA (H0H28_03240, A0A6C1TX41)
  beta-D-fructose 6-phosphate + ATP = beta-D-fructose 1,6-bisphosphate + ADP + H(+) [RHEA:16109]
Step 4 of 4: fructose-bisphosphate aldolase (EC 4.1.2.13). Genes: fbaA (H0H28_04915, A0A6I7R938)
  beta-D-fructose 1,6-bisphosphate = D-glyceraldehyde 3-phosphate + dihydroxyacetone phosphate [RHEA:14729]

Sub-pathway: D-glyceraldehyde 3-phosphate from glycerone phosphate
Step 1 of 1: triose-phosphate isomerase (EC 5.3.1.1). Genes: tpiA (H0H28_09670, A0A838X3B4)
  D-glyceraldehyde 3-phosphate = dihydroxyacetone phosphate [RHEA:18585]

Sub-pathway: pyruvate from D-glyceraldehyde 3-phosphate
Step 2 of 5: phosphoglycerate kinase (EC 2.7.2.3). Genes: pgk (H0H28_09675, A0A6C1TZR3)
  (2R)-3-phosphoglycerate + ATP = (2R)-3-phospho-glyceroyl phosphate + ADP [RHEA:14801]
Step 3 of 5: phosphoglycerate mutase (2,3-diphosphoglycerate-dependent) (EC 5.4.2.11); phosphoglycerate mutase (2,3-diphosphoglycerate-independent) (EC 5.4.2.12). Genes: gpmA (H0H28_02475, A0A6C1TYH9)
  (2R)-2-phosphoglycerate = (2R)-3-phosphoglycerate [RHEA:15901]
Step 4 of 5: phosphopyruvate hydratase (EC 4.2.1.11). Genes: eno (H0H28_12635, A0A6C1TY92)
  (2R)-2-phosphoglycerate = phosphoenolpyruvate + H2O [RHEA:10164]
Step 5 of 5: pyruvate kinase (EC 2.7.1.40). Genes: pyk (H0H28_02945, A0A6I7R8J3)
  pyruvate + ATP = phosphoenolpyruvate + ADP + H(+) [RHEA:18157]
